Isopentenyl diphosphate biosynthesis via mevalonate pathway in Pleomassaria siparia CBS 279.74

Class: Isoprenoid biosynthesis. Proteins placed by automatic annotation (unreviewed entries).

Sub-pathway: isopentenyl diphosphate from (R)-mevalonate
Step 1 of 3: mevalonate kinase (EC 2.7.1.36). Genes: K504DRAFT_476412 (A0A6G1KDL0)
  (R)-mevalonate + ATP = (R)-5-phosphomevalonate + ADP + H(+) [RHEA:17065]
Step 2 of 3: phosphomevalonate kinase (EC 2.7.4.2). Genes: K504DRAFT_385397 (A0A6G1K1V6)
  (R)-5-phosphomevalonate + ATP = (R)-5-diphosphomevalonate + ADP [RHEA:16341]
Step 3 of 3: diphosphomevalonate decarboxylase (EC 4.1.1.33). Genes: K504DRAFT_467265 (A0A6G1KA30)
  (R)-5-diphosphomevalonate + ATP = isopentenyl diphosphate + ADP + CO2 + phosphate [RHEA:23732]

Not placed at a step:
Other members. Genes: K504DRAFT_442823 (A0A6G1JU05)
